Adenosylcobalamin biosynthesis in Filimonas lacunae

Class: Cofactor biosynthesis. Proteins placed by automatic annotation (unreviewed entries).

Sub-pathway: adenosylcobalamin from cob(II)yrinate a,c-diamide
Step 2 of 7: corrinoid adenosyltransferase (EC 2.5.1.17). Genes: SAMN05421788_101269 (A0A173MMF6)
  2 cob(II)alamin + reduced [electron-transfer flavoprotein] + 2 ATP = 2 adenosylcob(III)alamin + 2 triphosphate + oxidized [electron-transfer flavoprotein] + 3 H(+) [RHEA:28671]
  2 cob(II)yrinate a,c diamide + reduced [electron-transfer flavoprotein] + 2 ATP = 2 adenosylcob(III)yrinate a,c-diamide + 2 triphosphate + oxidized [electron-transfer flavoprotein] + 3 H(+) [RHEA:11528]
